One subsystem of AGORA2 Pasteurella caecimuris NM44 TS2 9, a genome-scale metabolic model of Pasteurella caecimuris NM44 TS2 9, version 2.01: 8 reactions and 7 genes.
Reactions are grouped by the subsystem they have in other AGORA2 strains.

- L-alanine <-> D-alanine in the cytoplasm. Alanine Racemase (EC 5.1.1.1), encoded by Pasteurella_caecimuris_NM44_TS2_9__.RAST.CDS.2332.
- 2 D-alanine + ATP -> ADP + D-Alanyl-D-alanine + H+ + phosphate in the cytoplasm. D-alanine--D-alanine ligase (EC 6.3.2.4), no gene assigned.
- N(omega)-(L-Arginino)succinate <-> L-arginine + Fumarate in the cytoplasm. Argininosuccinate Lyase (EC 4.3.2.1), encoded by Pasteurella_caecimuris_NM44_TS2_9__.RAST.CDS.1423.
- L-aspartate + ATP + L-citrulline -> AMP + N(omega)-(L-Arginino)succinate + H+ + Diphosphate in the cytoplasm. Argininosuccinate Synthase (EC 6.3.4.5), encoded by Pasteurella_caecimuris_NM44_TS2_9__.RAST.CDS.1500.
- L-aspartate + ATP + Ammonium -> AMP + L-asparagine + H+ + Diphosphate in the cytoplasm. asparagine synthetase (EC 6.3.1.1), encoded by Pasteurella_caecimuris_NM44_TS2_9__.RAST.CDS.1859.
- L-asparagine + H2O -> L-aspartate + Ammonium in the cytoplasm. L-Asparagine Amidohydrolase / Cyanoamino Acid Metabolism / Nitrogen Metabolism Ec:3.5.1.1 Ec:3.5.1.38, encoded by Pasteurella_caecimuris_NM44_TS2_9__.RAST.CDS.1197.
- L-aspartate -> Fumarate + Ammonium in the cytoplasm. L-aspartase (EC 4.3.1.1), encoded by Pasteurella_caecimuris_NM44_TS2_9__.RAST.CDS.1915.
- 2-Oxoglutarate + L-aspartate <-> L-glutamate + Oxaloacetate in the cytoplasm. Aspartate Transaminase (EC 2.6.1.1), encoded by Pasteurella_caecimuris_NM44_TS2_9__.RAST.CDS.893.

Genes: Pasteurella_caecimuris_NM44_TS2_9__.RAST.CDS.2332, Pasteurella_caecimuris_NM44_TS2_9__.RAST.CDS.1423, Pasteurella_caecimuris_NM44_TS2_9__.RAST.CDS.1500, Pasteurella_caecimuris_NM44_TS2_9__.RAST.CDS.1859, Pasteurella_caecimuris_NM44_TS2_9__.RAST.CDS.1915, Pasteurella_caecimuris_NM44_TS2_9__.RAST.CDS.893, Pasteurella_caecimuris_NM44_TS2_9__.RAST.CDS.1197

Subsystem: Alanine and aspartate metabolism